Exchange and demand reactions in Enterobacter chengduensis
Subsystem of 2494701.30 (emmamglass/ProbioticsAndWomensHealth), a genome-scale metabolic model of Enterobacter chengduensis. It holds 43 reactions.

Boundary reactions, extracellular, both ways: Mg; Ca2+; Fe2+; Thiamin; Na+; Pyridoxol; Mn2+; 5-Hydroxy-2-oxo-4-ureido-2,5-dihydro-1H-imidazole-5-carboxylate; Phosphate; PAN; K+; L-Tryptophan; L-Methionine; L-Leucine; Malonate; L-Tyrosine; BIOT; Cl-; Choline; L-Phenylalanine; Co2+; Riboflavin; H+; H2O; L-Alanine; L-Arginine; L-Asparagine; L-Aspartate; L-Cysteine; L-Glutamine; L-Glutamate; Glycine; L-Histidine; L-Isoleucine; L-Lysine; L-Proline; L-Serine; L-Threonine; L-Valine; D-Glucose; Folate; Fe(III)dicitrate.

Boundary reactions, cytosol, leaves the system: Biomass.